Organism: Oryctolagus cuniculus. Proteins placed by automatic annotation (unreviewed entries).

Sub-pathway: acetoacetate and fumarate from L-phenylalanine
Step 1 of 6: phenylalanine 4-monooxygenase (EC 1.14.16.1). Genes: ENSOCUG00000014890.4 (G1T8B6)
  (6R)-L-erythro-5,6,7,8-tetrahydrobiopterin + L-phenylalanine + O2 = (4aS,6R)-4a-hydroxy-L-erythro-5,6,7,8-tetrahydrobiopterin + L-tyrosine [RHEA:20273]
Step 2 of 6: tyrosine transaminase (EC 2.6.1.5); aromatic-amino-acid transaminase (EC 2.6.1.57). Genes: ENSOCUG00000009957.4 (G1SY97)
  L-tyrosine + 2-oxoglutarate = 3-(4-hydroxyphenyl)pyruvate + L-glutamate [RHEA:15093]
Step 4 of 6: homogentisate 1,2-dioxygenase (EC 1.13.11.5). Genes: ENSOCUG00000009008.4 (G1SWC0)
  homogentisate + O2 = 4-maleylacetoacetate + H(+) [RHEA:15449]
Step 5 of 6: maleylacetoacetate isomerase (EC 5.2.1.2). Genes: GSTZ1 (A0A5F9CQP4)
  4-maleylacetoacetate = 4-fumarylacetoacetate [RHEA:14817]
Step 5 of 6: maleylacetoacetate isomerase (EC 5.2.1.2); glutathione transferase (EC 2.5.1.18). Genes: GSTZ1 (G1TZE2)
  4-maleylacetoacetate = 4-fumarylacetoacetate [RHEA:14817]
  RX + glutathione = an S-substituted glutathione + a halide anion + H(+) [RHEA:16437]
Step 6 of 6: fumarylacetoacetase (EC 3.7.1.2). Genes: ENSOCUG00000004660.4 (G1SM91)
  4-fumarylacetoacetate + H2O = acetoacetate + fumarate + H(+) [RHEA:10244]

Pathway: L-phenylalanine degradation (amino-acid degradation) in Oryctolagus cuniculus.
